Phenylalanine, tyrosine and tryptophan biosynthesis - Methanothrix soehngenii
KEGG pathway mcj00400
Organism: Methanothrix soehngenii (Prokaryotes > Archaea > Methanobacteriota > Methanothrix)
Projected from a reference pathway through KEGG orthologs, so not all of it need apply to this organism.
Class: Metabolism > Amino acid metabolism

Tryptophan biosynthesis, chorismate => tryptophan (module M00023, complete in this genome)
Step 1: Chorismate => Anthranilate. Chorismate + Ammonia <=> Anthranilate + Pyruvate + H2O (R00985, EC 4.1.3.27). Catalysed by anthranilate synthase component I: trpE (MCON_1299); anthranilate synthase component II: trpGD (MCON_1300). Alternatively: Chorismate + L-Glutamine <=> Anthranilate + Pyruvate + L-Glutamate (R00986, EC 4.1.3.27). Catalysed by anthranilate synthase component I: trpE; anthranilate synthase component II: trpGD.
Step 2: Anthranilate <=> N-(5-Phospho-D-ribosyl)anthranilate. N-(5-Phospho-D-ribosyl)anthranilate + Diphosphate <=> Anthranilate + 5-Phospho-alpha-D-ribose 1-diphosphate (R01073, EC 2.4.2.18). Catalysed by anthranilate phosphoribosyltransferase: trpD (MCON_0565), trpD (MCON_1297).
Step 3: N-(5-Phospho-D-ribosyl)anthranilate <=> 1-(2-Carboxyphenylamino)-1-deoxy-D-ribulose 5-phosphate (R03509, EC 5.3.1.24). Catalysed by phosphoribosylanthranilate isomerase: trpF (MCON_1298).
Step 4: 1-(2-Carboxyphenylamino)-1-deoxy-D-ribulose 5-phosphate <=> Indoleglycerol phosphate. 1-(2-Carboxyphenylamino)-1-deoxy-D-ribulose 5-phosphate <=> Indoleglycerol phosphate + CO2 + H2O (R03508, EC 4.1.1.48). Catalysed by indole-3-glycerol phosphate synthase: trpC (MCON_1301).
Step 5: Indoleglycerol phosphate <=> L-Tryptophan. L-Serine + Indoleglycerol phosphate <=> L-Tryptophan + D-Glyceraldehyde 3-phosphate + H2O (R02722, EC 4.2.1.20). Catalysed by tryptophan synthase alpha chain: trpA (MCON_1800); tryptophan synthase beta chain: trpB (MCON_1801); tryptophan synthase beta chain: MCON_2511.

Shikimate pathway, phosphoenolpyruvate + erythrose-4P => chorismate (module M00022, partly present)
Step 1: Phosphoenolpyruvate + D-Erythrose 4-phosphate => 2-Dehydro-3-deoxy-D-arabino-heptonate 7-phosphate. Reaction R01826. No gene is listed for this step.
Step 2: 2-Dehydro-3-deoxy-D-arabino-heptonate 7-phosphate => 3-Dehydroquinate. Reaction R03083. No gene is listed for this step.
Step 3: 3-Dehydroquinate <=> 3-Dehydroshikimate. 3-Dehydroquinate <=> 3-Dehydroshikimate + H2O (R03084, EC 4.2.1.10). Catalysed by 3-dehydroquinate dehydratase I: aroD (MCON_1240).
Step 4: 3-Dehydroshikimate <=> Shikimate. Shikimate + NADP+ <=> 3-Dehydroshikimate + NADPH + H+ (R02413, EC 1.1.1.25). Catalysed by shikimate dehydrogenase: aroE (MCON_3308).
Step 5: Shikimate => Shikimate 3-phosphate. ATP + Shikimate <=> ADP + Shikimate 3-phosphate (R02412, EC 2.7.1.71). Catalysed by shikimate kinase: aroK (MCON_0363), aroK (MCON_2645).
Step 6: Shikimate 3-phosphate <=> 5-O-(1-Carboxyvinyl)-3-phosphoshikimate. Phosphoenolpyruvate + Shikimate 3-phosphate <=> Orthophosphate + 5-O-(1-Carboxyvinyl)-3-phosphoshikimate (R03460, EC 2.5.1.19). Catalysed by 3-phosphoshikimate 1-carboxyvinyltransferase: aroA (MCON_0229).
Step 7: 5-O-(1-Carboxyvinyl)-3-phosphoshikimate => Chorismate. 5-O-(1-Carboxyvinyl)-3-phosphoshikimate <=> Chorismate + Orthophosphate (R01714, EC 4.2.3.5). Catalysed by chorismate synthase: aroC (MCON_1507).

Phenylalanine biosynthesis, chorismate => phenylpyruvate => phenylalanine (module M00024, partly present)
Step 1: Chorismate <=> Prephenate (R01715, EC 5.4.99.5). Catalysed by chorismate mutase: pheA (MCON_2644).
Step 2: Prephenate => Phenylpyruvate. Prephenate <=> Phenylpyruvate + H2O + CO2 (R01373, EC 4.2.1.51). Catalysed by prephenate dehydratase: tyrA (MCON_2639).
Step 3: Phenylpyruvate <=> L-Phenylalanine. L-Phenylalanine + 2-Oxoglutarate <=> Phenylpyruvate + L-Glutamate (R00694, EC 2.6.1.1, 2.6.1.9). Catalysed by aspartate aminotransferase: aspC (MCON_3113), aspC (MCON_2775), aspC (MCON_2296); histidinol-phosphate aminotransferase: hisC (MCON_1614).

Tyrosine biosynthesis, chorismate => HPP => tyrosine (module M00025, partly present)
Step 1: Chorismate <=> Prephenate. Reaction R01715 (pheA), as in step 1 of module M00024.
Step 2: Prephenate <=> 3-(4-Hydroxyphenyl)pyruvate. Prephenate + NAD+ <=> 3-(4-Hydroxyphenyl)pyruvate + CO2 + NADH + H+ (R01728, EC 1.3.1.12). Catalysed by prephenate dehydrogenase: tyrA (MCON_3307).
Step 3: 3-(4-Hydroxyphenyl)pyruvate <=> L-Tyrosine. L-Tyrosine + 2-Oxoglutarate <=> 3-(4-Hydroxyphenyl)pyruvate + L-Glutamate (R00734, EC 2.6.1.1, 2.6.1.9). Catalysed by aspartate aminotransferase: aspC; histidinol-phosphate aminotransferase: hisC.

Further reactions
- L-Arogenate => L-Phenylalanine. L-Arogenate <=> L-Phenylalanine + H2O + CO2 (R00691, EC 4.2.1.51). Catalysed by prephenate dehydratase: tyrA.
- Indoleglycerol phosphate <=> Indole. Indoleglycerol phosphate <=> Indole + D-Glyceraldehyde 3-phosphate (R02340, EC 4.2.1.20). Catalysed by tryptophan synthase alpha chain: trpA; tryptophan synthase beta chain: trpB; tryptophan synthase beta chain: MCON_2511.
- Indole => L-Tryptophan. L-Serine + Indole <=> L-Tryptophan + H2O (R00674, EC 4.2.1.20). Catalysed by tryptophan synthase alpha chain: trpA; tryptophan synthase beta chain: trpB; tryptophan synthase beta chain: MCON_2511.
- 6-Deoxy-5-ketofructose 1-phosphate + L-Aspartate 4-semialdehyde => 2-Amino-3,7-dideoxy-D-threo-hept-6-ulosonic acid. L-Aspartate 4-semialdehyde + 6-Deoxy-5-ketofructose 1-phosphate <=> 2-Amino-3,7-dideoxy-D-threo-hept-6-ulosonic acid + Hydroxypyruvaldehyde phosphate (R08568, EC 2.2.1.10). Catalysed by fructose-bisphosphate aldolase / 2-amino-3,7-dideoxy-D-threo-hept-6-ulosonate synthase: MCON_1478, MCON_3321.
- 2-Amino-3,7-dideoxy-D-threo-hept-6-ulosonic acid => 3-Dehydroquinate. 2-Amino-3,7-dideoxy-D-threo-hept-6-ulosonic acid + H2O + NAD+ <=> 3-Dehydroquinate + Ammonia + NADH + H+ (R08569, EC 1.4.1.24). Catalysed by 3-dehydroquinate synthase II: aroB (MCON_1239).

Modules complete in this genome
- Tryptophan biosynthesis, chorismate => tryptophan (M00023)
